# Exopolysaccharide biosynthesis - Mucilaginibacter gossypii
KEGG pathway mgos00543
Organism: Mucilaginibacter gossypii (Prokaryotes > Bacteria > Bacteroidota > Mucilaginibacter)
Genes are placed on KEGG's reference pathway by orthology. The organism may not use every step.
Class: Metabolism > Glycan biosynthesis and metabolism

Extracellular polysaccharides or exopolysaccharides (EPS) are diverse macromolecules synthesized by microorganisms and secreted into the surrounding environment. Major parts of biofilms for bacterial communities are formed by exopolysaccharides, such as colonic acid, alginate, Psl polysaccharide, poly-N-acetyl-glucosamine and vibrio polysaccharide. Other examples of EPSs include amylovoran and stewartan in plant-pathogenic bacteria, as well as industrially used xanthan.

## Genes
* wcaF (DIU38_020935): colanic acid biosynthesis acetyltransferase WcaF [K03818; EC 2.3.1.-]
* DIU38_020710: undecaprenyl/decaprenyl-phosphate alpha-N-acetylglucosaminyl 1-phosphate transferase [K02851; EC 2.7.8.33, 2.7.8.35]
* DIU38_006445: MBOAT family protein [K19294]
* DIU38_006585: MBOAT family protein [K19294]
* DIU38_020835: MBOAT family protein [K19294]
* DIU38_026440: serine acetyltransferase [K00640; EC 2.3.1.30]
